Ani_draft (panAsp-GEM): Reactions with no subsystem (part 11 of 17)
Organism: Aspergillus niger
1499 reactions and 1078 genes.

873. Methenyltetrahydrofolate cyclohydrolase (Trifunctional), EC 3.5.4.9
   10-Formyltetrahydrofolate <=> Water + 5,10-Methenyltetrahydrofolate  (mitochondria)
   Genes: 1158777;1089787;1175665;1068297;1090268;1185552;1088476;1107351;1107349;1107350;1065148;1152532;1122985;1122987;47150;1122986;1165744;1136320;1064799;1145346;1145347;1023708

874. Methylenetetrahydrofolate dehydrogenase (NADP+) (Trifunctional), EC 1.5.1.5
   5,10-Methenyltetrahydrofolate + NADPH <=> 5,10-Methylenetetrahydrofolate + NADP+  (mitochondria)
   Genes: 1158777;1089787;1175665;1068297;1090268;1185552;1088476;1107351;1107349;1107350;1065148;1152532;1122985;1122987;47150;1122986;1165744;1136320;1064799;1145346;1145347;1023708

875. Methylenetetrahydrofolate reductase (NADPH), EC 1.5.1.20
   5,10-Methylenetetrahydrofolate + NADPH <=> 5-Methyltetrahydrofolate + NADP+  (mitochondria)
   Genes: 1066433;1059002;55539;1106226;1106225;1158408;1135638;1088773;1088579;1089075;1152104;1121860;1062135;1121862;1184963;1121861;1174963;1214263;1165179;1144790;1106224

876. Glycine hydroxymethyltransferase/serine hydroxymethyltransferase, EC 2.1.2.1
   H-Protein-S-aminomethyldihydrolipoyllysine + Tetrahydrofolate <=> protein-dihydrolipoyllysine + 5,10-Methylenetetrahydrofolate + Ammonia  (mitochondria)
   Genes: 1103501;1157407;1077119;1150778;1119115;211700;1208468;1133430;1163512;1172684;1208470;1183215;1143339;1183212;1077216;1119117;1119116;1085825;1163511;1085126;1172681;1075953;1011542;1103503;1103502;1133429;1069317;1124410;1026995;1124408;1124409;1137171;56462;1077420;1145893;1069519;1108767;1166359;1176541;1108765;1108766;1091253;1159259;1186201;1091255;1091723;1153213;1085889;1208467;1069196;1085278;1172682;1183213;1073723;1119118;1119119;1103504;1103505;1145892;1011546;1143337;1143340;1085183

877. Glycine dehydrogenase (decarboxylating) / glycine decarboxylase complex (P-subunit), glycine synthase (P-subunit), glycine cleavage system (P-subunit), EC 1.4.4.2
   protein-dihydrolipoyllysine + NAD+ <=> H-Protein-lipoyllysine + NADH  (mitochondria)
   Genes: 1131050;1060824;210951;1156210;1149198;1170210;1064547;1068336;1081527;1181346;1080679;1100075;1081084;1100077;1100076;1115682;1115680;1202126;1115681;1081561;1065912;1060129;1081231;1170211;1149199;1081057;185046;1059214;1141787;1161756

878. Aminomethyltransferase (2.1.2.10, 1.4.4.2 and 1.8.1.4 lumped)
   Glycine + H-Protein-lipoyllysine => Carbon dioxide + H-Protein-S-aminomethyldihydrolipoyllysine  (mitochondria)
   Genes: 1131050;1060824;210951;1156210;1149198;1170210;1064547;1068336;1081527;1181346;1080679;1100075;1081084;1100077;1100076;1115682;1115680;1202126;1115681;1081561;1065912;1060129;1081231;1170211;1149199;1081057;185046;1059214;1141787;1161756 or 1097972;1188946;1098668;1179998;1113856;1113855;1113854;1098822;1140536;1040970;1168955;122951;1129501;1129500;1129502;1155393;1160954;1070484;1072385;1073621;1040974;1148219

879. Ketopantoate reductase (2-dehydropantoate 2-reductase), EC 1.1.1.169
   2-Dehydropantoate + NADPH <=> NADP+ + (R)-Pantoate  (cytoplasm)
   Genes: 1168383;1225919;1179311;1139876;1188333;42642 or 1130513;1079980;1200658;1114883;1114885;1114884;1148852;1079700;1099283;56955;1169645;1099281;1099282;1180911;1155943;1068242;1080116;1059474;1068310;1169644;1180910;188257;1141405;1161348 or 1160553;1168234;1188178;1225370;1139685;1179113;1154925;1074546;1128386;1112740;1095818;1072307;1096319;1112739;1128385;1225373;178804

880. adenosyl:methionine-8-amino-7-oxononanoate aminotransferase, EC 2.6.1.62
   8-Amino-7-oxononanoate; KAPA + S-Adenosyl-L-methionine => 7,8-diaminononanoate; DAPA + S-Adenosyl-4-methylthio-2-oxobutanoate  (mitochondria)
   Genes: 1059960;48688;1210324;1151241;1086518;1210322;1067062;1086605;1183775;1104468;1120100;1120099;1164049;1157737;1086903;1065008;1210328;1104469;1173455;1134199;1143788;1104470;1120101

881. dethiobiotin synthetase, EC 6.3.3.3
   ATP + Carbon dioxide + 7,8-diaminononanoate; DAPA => ADP + Orthophosphate + Dethiobiotin  (mitochondria)
   Genes: 1059960;48688;1210324;1151241;1086518;1210322;1067062;1086605;1183775;1104468;1120100;1120099;1164049;1157737;1086903;1065008;1210328;1104469;1173455;1134199;1143788;1104470;1120101

882. Biotin synthase, EC 2.8.1.6
   2 Proton + Dethiobiotin + Sulfur + 2 S-Adenosyl-L-methionine => Biotin + 2 L-Methionine + 2 Deoxyadenosine  (mitochondria)
   Genes: 1164050;1014470;51633;1120104;1120103;1120102;1151242;1143789;1086763;1173456;1157738;1104473;1104471;1104472;1086978;1086771;1183776;1069779;1078034;1076999;1134200

883. Artificial reaction
   1.033 L-Alanine + 0.413 L-Arginine (mitchondrial) + 0.628 L-Aspartate + 39.729 ATP + 0.899 L-Glutamate + 0.862 Glycine + 30.489 Water + 0.396 L-Isoleucine + 0.704 L-Leucine + 0.651 L-Lysine + 0.441 L-Proline + 0.503 L-Threonine + 0.536 L-Valine + 0.105 L-Methionine + 0.079 L-Cysteine + 0.628 L-Serine + 0.126 L-Tryptophan + 0.205 L-Tyrosine + 0.3 L-Glutamine + 0.205 L-Histidine + 0.312 L-Phenylalanine + 0.209 L-Asparagine => 39.729 ADP + 39.729 Orthophosphate + Protein  (mitochondria)
   Genes: 1132785;1182758;1172032;1082980;1118113;1118111;1118112;1206863;1082402;1102505;1102504;1102503;1102502;1118114;1142972;1009233;1142971;1073993;1077795;1206861;1083522;1009239;1009236;1071987;1082821;1077375;1163064 or 1166085;1090698;1090658;1062189;1090621;1152890;1136768;1025380;1025376;1185908;1078458;1176128;1159043;1145633;1145634;1108141;1108142;1108143;1123782;1123781;204461;1123780;1071587 or 1164295;1173804;1184039;1104838;1104839;1120472;1120473;1104840;53525;1120471;1143998;1143997;1015737;1086869;1086288;1086641;1063531;1068525;1066015;1134529 or 1179521;1140077;1155188;1038713;1147818;1147817;1168549;202461;1160762;1072095;1097316;1097442;1097056;1078310;1075774;1113282;1128929;1038717;1113283;1113284;1128930;1128928;1188510 or 1121243;1164861;1184636;1087981;1018832;1158193;1087996;1121242;1151831;1105604;1135248;1121244;1105605;1105606;1087325;1076632;209386;1144509;1144510;1174552;1069009;1071340 or 1145417;1145418;1165834;1088269;1074055;1024097;1175787;1185649;1152602;1059074;1136432;1158834;1088472;1107523;1107524;1088393;1107522;1123158;1072823;1123160;1123159;1024101;197949 or 1188138;1147499;1147498;1128303;1128301;1036882;1128302;1112656;1112657;1112655;1095676;1096483;1096318;1074197;1078642;1069860;1179073 or 1154273;1147069;1147068;1127082;1111434;1111435;1111433;1127083;1034192;1187561;57444;1160119;1127084;1064286;1094918;1094937;1064889;1094901;1070526;1178207 or 1133440;1163520;1172692;1150785;1119138;1119137;1183222;1157414;1085190;1085282;1103524;1069877;1071770;1208506;1103523;1208503;1119139;1103525;1085552;211691;56731;1069222;1011618;1143334;1143346;1011623;1103526;1119140;1085399;1069834;1011629;1208511;1208509 or 1084026;1082442;1082522;1132401;1007750;1171628;1162764;1182441;196377;1101965;1101964;1101966;1117573;1117574;1117575;1074730;1072958;1077331;1142708;1007749

884. Alcohol dehydrogenase, EC 1.1.1.1
   Ethanol + NAD+ <=> Acetaldehyde + NADH  (mitochondria)
   Genes: 1141030;1161149;1169332;1155647;1189342;1180511;1228788;177276;1098365;1098370;1098289;1075318;1078552;1076690;1130007;1130006;1130005;1114356;1114354;1114355 or 1075633;1151044;1224096;1187851;1178613;1167927;1139192;1224095;1154544;1160310;1078536;1070406;1086077;1096031;1086123;1133920;1095167;1224097;55971;1127677;1127679;1127678;1112031;1173177;1096145;1079215;1079187;1079167;46038;1112032;1112030;1086091 or 1123800;1136779;1090605;1090704;1166096;204476;1123802;1176139;1090418;1108162;1185919;1025452;1108163;1159049;1152896;1145643;1145644;1108161;1072260;1074035;1079627;1025461;1025456;1145645;1123801 or 1082822;1082833;1207328;1077248;1070388;1077942;170152;1132941;1207329;1172191;1082338 or 1167314;1187201;1177761;1138366;190222;1154037;1159925;1221905 or 1137400;1153347;1176774;1091418;1091824;1091924;42017;1079594;1149528;1170692;1079094;1079616;1131508;40925 or 1157598;1163840;1104053;1104055;1104054;1119679;1119680;1119681;195091;1071419;1013293;1085950;1075747;1133931;1086151;1085934;1183555;1073879;1173188;1151055;1139564;1154841;1096057;1096813;1096767;1178987;39334;1069663;1069087;1071095 or 1170957;1081924;1065219;1131755;1063787;1081984;1082067;192165;1064459;1081908;1081866;134944;1069773;1071533;1149680 or 1059609;1063824;1092630;1153588;1177106;1137728;1064805;194373;1093352;194416;1092823;1068850;1093672 or 1200997;1130662;43351;1180995;1169805;188804;1161425 or 1224177;1167947;1154578;1187871;1224175;1178660;1160324;1127718;1127719;1127717;1095265;179042;1096476;1095876;1070232;1072063;1077230;1147307;1112070;1112071;1112072;1139238 or 1162175;1156508;1181800;1116554;1116555;1116553;1100949;1100951;1100950;44729;1081980;1082059;1149574;1082280;1170778;1078218;1078217;1073211;1131588;1004604 or 1121695;1075115;1121694;1158355;1174872;206534;1076432;1020085;1088305;1135553;1152042;1184887;1089760;1184886;1106057;1106058;1165106;1165107;1144726;1144727;1144728;1213933 or 1163045;1150306;1150288;1083053;1102457;1102458;1102459;1083507;1009140;1172008;1084053;1157064;1157063;1118067;1118068;1182738;1118066;205557;1072080;1072677;1074455;1142954;1132762 or 1135607;1214169;1184936;1121815;1214172;174157;1089394;1174931;1079603;1106179;1144766;1165152 or 1136866;1071334;1073881;1092079;41439;1152961;1176225;1091965 or 1075390;1108365;1124003;1152986;1159112;1136889;1166180;1091866;1186006;1176249;41421;1091682;1108366;1075344;1124004;1145742;1217659

885. Aldehyde dehydrogenase (NAD+), EC 1.2.1.5, 1.2.1.3
   Acetaldehyde + Water + NAD+ => Acetate + NADH  (mitochondria)
   Genes: 1154069;1126515;1126514;1126513;1094506;1110870;1110871;1110872;1187245;1065742;1159951;1167356;1032407;1211572;1164401;1134688;1105021;1073138;1120659;1087813;1211573;53357;1211577;1184148;1173966;1120660;1087752;1120661;1087603;57028;1138428;1094491;1093811;1177823;1151553;1157956;1211575;1069168;1069147;1073403;1072659;1105023;1105022;1162386;1131928;1116994;1116995;171426;1116996;1182034;1084107;1171138;1084161;1083227;1074224;1070543;1071176;1101381;1101382;1101383;1146788 or 1098494;1098572;1129802;1129801;1098965;1114148;1114149;1114150;1169213;55742;1189221;1180325;1042420;1129800;1155515;1140848;1148468;1148469;1161064;1066874;1075425;1070833;1042421;1042423 or 1136630;1165989;1216929;1158966;1090425;57243;1062650;1063282;1185806;1123539;1123538;1090525;1175988;1107899;1107898;1152782;1216925;1145548;1216923 or 1114714;1114713;1072107;1130365;1130364;1073325;1098522;1141266;1180752;1169517;1229437;1098319;1114712;1098517;1161270;37719;1078713;1155798;1130363;1148756;1189533 or 187856;1155201;1179549;1097229;1061467;1097567;1097215;1068176;1065037;1140104

886. Acetyl-CoA synthase, EC 6.2.1.1
   Acetate + ATP + Coenzyme A => Acetyl coenzyme A + AMP + Pyrophosphate  (mitochondria)
   Genes: 1103500;1208464;1085188;1072499;1119114;185892;1069322;1208460;1103499;1150777;1103498;1085403;1085390;1172679;1119113;1183210;1119112;1076221;1157406;1163508;1208465;1133426

887. Citrate synthase, EC 2.3.3.1
   Acetyl coenzyme A + Water + Oxaloacetate => Citrate + Coenzyme A  (mitochondria)
   Genes: 1130926;1099808;1099807;1099806;1170081;202801;1181223;1149105;1115411;1141647;1115412;1141646;1156124;1161638;1115413;48684;1120089;1120090;1120088;1104459;1173448;1164042;1134192;1104457;1104458;1014442;1157733;1183768;1143782;1151237;1087104;1086197;1074453;1076788;1080081;1079817;1080443;1074715;1064763;1086865;1067263;1074467;1001719;1001712

888. Aconitate hydratase, EC 4.2.1.3
   Citrate <=> cis-Aconitate + Water  (mitochondria)
   Genes: 1089888;1064604;1152477;1136224;1169863;1156026;1080307;1080255;1063092;1000806;1099504;1099505;1130715;1099503;1115112;1065468;212582;1161461;1181034;1115111;1148993;1115110;1080309;1169376;1065290;1141089;1069476;1218960;1137371;1176744;1153329;1092179;1071875;1218958;48916;1091788;52568;1071403;1114440;1114439;1114441;1097930;1043199;1180571;1148603;1148601;1161176;1130090;1130092;1130091;1189386;1075582;1098817;1155683;1097747;1076898;1066253;1089461;1043206;1043202;1088229;1067658;130186;1122828;1122829;1089758;1107191;1088681;1064259;1215799;173187;1079217;1107192;1141488;1145274;1175567

889. Aconitate hydratase, EC 4.2.1.3
   cis-Aconitate + Water <=> Isocitrate  (mitochondria)
   Genes: 1089888;1064604;1152477;1136224;1169863;1156026;1080307;1080255;1063092;1000806;1099504;1099505;1130715;1099503;1115112;1065468;212582;1161461;1181034;1115111;1148993;1115110;1080309;1169376;1065290;1141089;1069476;1218960;1137371;1176744;1153329;1092179;1071875;1218958;48916;1091788;52568;1071403;1114440;1114439;1114441;1097930;1043199;1180571;1148603;1148601;1161176;1130090;1130092;1130091;1189386;1075582;1098817;1155683;1097747;1076898;1066253;1089461;1043206;1043202;1088229;1067658;130186;1122828;1122829;1089758;1107191;1088681;1064259;1215799;173187;1079217;1107192;1141488;1145274;1175567

890. Isocitrate dehydrogenase (NADP+), EC 1.1.1.42
   Isocitrate + NADP+ => 2-Oxoglutarate + Carbon dioxide + NADPH  (mitochondria)
   Genes: 1165745;1023711;1122990;1122989;1122988;1107354;1107352;1107353;1158778;1185553;47151;1062471;1152533;1088032;1089288;1089933;1175666;1079002;1073912;1136321

891. alpha-ketoglutarate dehydrogenase, EC 1.2.4.2
   2-Oxoglutarate + (thiamine diphosphate)-alpha-ketoglutarate dehydrogenase + Proton => Decarboxylated 2-Oxoglutarate bound to alpha-ketoglutarate dehydrogenase + Carbon dioxide  (mitochondria)
   Genes: 1154130;1126666;1111020;1032828;1111019;1126665;1063484;1177923;1187330;1126664;1066607;1138522;1094778;1094558;1111021;1146854;212992;1146853;1066060;1094316;1167436;1160000;1180712;1098657;1076229;1078300;1141230;1098997;1155769;47240;1098071;1032833;1146855

892. Dihydrolipoamide S-succinyl transferase, EC 2.3.1.61
   Decarboxylated 2-Oxoglutarate bound to alpha-ketoglutarate dehydrogenase + (LipS2)-dihydrolipoyl transsuccinylase => 2-Oxoglutarate bound to dihydrolipoyl transsuccinylase + (thiamine diphosphate)-alpha-ketoglutarate dehydrogenase  (mitochondria)
   Genes: 1155000;1128583;1128584;1128585;1188277;56101;1112935;1112936;1160617;1112937;1147629;1037649;1168331;1179221;177559;1097990;1141229;1180711;1098566;1098831;1139790;1037652;1096563;1095285;1096369;1154994;1071497;1073961;1069413;1037661;1037663;1160618

893. 4-Aminobutyrate transaminase, EC 2.6.1.19
   2-Oxoglutarate + 4-Aminobutanoate => L-Glutamate + Succinate-semialdehyde  (mitochondria)
   Genes: 1145607;1068402;1166061;1152867;1185881;1059048;1108078;1108076;1108077;1136737;1090812;1090942;1123715;1123716;1123717;1090489;1176097;57265;1067155;1025222;1159022;1025225;1145608

894. Glutamate decarboxylase, EC 4.1.1.15
   L-Glutamate => Carbon dioxide + 4-Aminobutanoate  (mitochondria)
   Genes: 1164189;1134384;1169296;1129917;1114265;1129916;1129915;1114264;1114263;1189305;1161117;1161116;1042836;1140964;1120308;1210809;1086458;1042838;1148546;1148545;1073759;1075790;1099047;1098255;1098281;1077702;52600;1151347;1210803;210245;1157820;1183923;1173654;1120306;1104674;1086828;1210806;1180441;1228632;1155587;1120307;1087144;1210812;1073630;1104676;1104675;1079569;1042840;1060423;1148547;1210800

895. Alanine transaminase, EC 2.6.1.2
   L-Glutamate + Pyruvate <=> 2-Oxoglutarate + L-Alanine  (mitochondria)
   Genes: 1154485;1111910;1096914;1065092;1160270;1167871;1187795;1139109;1062262;1035354;1111911;1111912;1096550;1127558;1127557;1035353;1095135;1178534;208695;1064809;1147256;1127556

896. Aspartate transaminase, EC 2.6.1.1
   L-Glutamate + Oxaloacetate <=> 2-Oxoglutarate + L-Aspartate  (mitochondria)
   Genes: 1154203;1138640;1094485;1146952;1160065;1187434;1146951;1094036;1178045;1126884;1126886;1126885;1111241;1167534;1033426;1094301;1111240;1111239;214270;1076966;1077012;1069404;1033430;1146953

897. Acetylornithine aminotransferase, EC 2.6.1.11
   L-Glutamate + N-Acetyl-L-glutamate 5-semialdehyde <=> 2-Oxoglutarate + N2-Acetyl-L-ornithine  (mitochondria)
   Genes: 1164070;1143808;1104502;1104501;1104500;35307;1183797;1014553;1120132;1120133;1120131;1157751;1173482;1086919;1086983;1087041;1151255;1078978;1078928;1079057;1134221

898. Branched chain amino acid aminotransferase, EC 2.6.1.42
   L-Glutamate + 2-Oxoisovalerate <=> 2-Oxoglutarate + L-Valine  (mitochondria)
   Genes: 1166482;1137307;1218812;1080067;1065251;1059384;1080335;1148907;1169715;1138835;1092064;1091961;1091790;1064611;1178940;1096758;1153289;1095846;1027749;1095136;41014;1065821;1176678;1139512;1124645;1124643;1159333;48063;1124644;1186331;1062046;1109003;1145997;1109002;1109001;1154794;1079663;1154284;45844;1079660;1079661;1094930;1094964;1094878;1178249;1080532;1079690;1068823;1169714;1062511;50199;1148906;1062151;1080270;1078389;1074556;1072171;124698;1145998;1130574 or 1084297;43811;1150566;1172410;1084390;1075881;1084663;1133161;1072174;1076489 or 1106548;1122186;1106549;1152220;1106547;1185150;1175178;1158510;1122185;1165358;1122184;197362;1135847;1088294;1089254;1214834;1089741;1077961;1076058;1069802 or 1138170;1167141;1126099;1126100;1146583;1159826;1177563;1187016;1110460;1110461;1031265;1110459;190990;1094079;1094071;1153934;1094171;1072827;1069048;1069693;1126101

899. Branched chain amino acid aminotransferase, EC 2.6.1.42
   L-Glutamate + 4-Methyl-2-oxopentanoate <=> 2-Oxoglutarate + L-Leucine  (mitochondria)
   Genes: 1166482;1137307;1218812;1080067;1065251;1059384;1080335;1148907;1169715;1138835;1092064;1091961;1091790;1064611;1178940;1096758;1153289;1095846;1027749;1095136;41014;1065821;1176678;1139512;1124645;1124643;1159333;48063;1124644;1186331;1062046;1109003;1145997;1109002;1109001;1154794;1079663;1154284;45844;1079660;1079661;1094930;1094964;1094878;1178249;1080532;1079690;1068823;1169714;1062511;50199;1148906;1062151;1080270;1078389;1074556;1072171;124698;1145998;1130574 or 1084297;43811;1150566;1172410;1084390;1075881;1084663;1133161;1072174;1076489 or 1106548;1122186;1106549;1152220;1106547;1185150;1175178;1158510;1122185;1165358;1122184;197362;1135847;1088294;1089254;1214834;1089741;1077961;1076058;1069802 or 1138170;1167141;1126099;1126100;1146583;1159826;1177563;1187016;1110460;1110461;1031265;1110459;190990;1094079;1094071;1153934;1094171;1072827;1069048;1069693;1126101

900. Branched chain amino acid aminotransferase, EC 2.6.1.42
   L-Glutamate + (S)-3-Methyl-2-oxopentanoate; 3-Methyl-2-oxovaleric acid <=> 2-Oxoglutarate + L-Isoleucine  (mitochondria)
   Genes: 1166482;1137307;1218812;1080067;1065251;1059384;1080335;1148907;1169715;1138835;1092064;1091961;1091790;1064611;1178940;1096758;1153289;1095846;1027749;1095136;41014;1065821;1176678;1139512;1124645;1124643;1159333;48063;1124644;1186331;1062046;1109003;1145997;1109002;1109001;1154794;1079663;1154284;45844;1079660;1079661;1094930;1094964;1094878;1178249;1080532;1079690;1068823;1169714;1062511;50199;1148906;1062151;1080270;1078389;1074556;1072171;124698;1145998;1130574 or 1084297;43811;1150566;1172410;1084390;1075881;1084663;1133161;1072174;1076489 or 1106548;1122186;1106549;1152220;1106547;1185150;1175178;1158510;1122185;1165358;1122184;197362;1135847;1088294;1089254;1214834;1089741;1077961;1076058;1069802 or 1138170;1167141;1126099;1126100;1146583;1159826;1177563;1187016;1110460;1110461;1031265;1110459;190990;1094079;1094071;1153934;1094171;1072827;1069048;1069693;1126101

901. Malate dehydrogenase side reaction
   2-Oxoglutarate + NADH => NAD+ + (S)-2-hydroxyglutaric acid  (mitochondria)

902. L-2-hydroxyglutarate dehydrogenase, EC 1.1.99.2
   NAD+ + (S)-2-hydroxyglutaric acid => 2-Oxoglutarate + NADH  (mitochondria)
   Genes: 1122788;1158716;47113;1089395;1071207;1152456;1060054;1136198;1107157;1107156;1023186;1165652;1088053;1185455;1175540;1122793;1122794;1089308;1060724;1165648;1185451;1107150;1215751;1107149;1071934;1175536;1122787;1122786;1136194;1069420;1089499;1088459;1145258;1145261;1107151

903. Glutamate N-acetyltransferase, EC 2.3.1.35
   L-Glutamate + N2-Acetyl-L-ornithine <=> N-Acetyl-L-glutamate + L-Ornithine  (mitochondria)
   Genes: 1110067;1110068;1166957;1159691;1153750;1030268;1061564;1030265;1093036;1186825;1125702;1125704;1125703;1062863;1177311;1067193;1093058;1137922;1093657;50689;1220535;1110066

904. Acetylglutamate kinase, EC 2.7.2.8
   ATP + N-Acetyl-L-glutamate => ADP + N-Acetyl-L-glutamate 5-phosphate  (mitochondria)
   Genes: 1103873;1183437;1074936;1150972;1085422;1157533;211485;1103871;1012621;1119505;1119504;1119503;1163726;1133780;1085739;1085271;1075515;1076855;1173035;1143482;1143481;1103872

905. N-Acetyl-gamma-glutamyl-phosphate reductase (EC 1.2.1.38) and acetylglutamate kinase (EC 2.7.2.8)
   NADPH + N-Acetyl-L-glutamate 5-phosphate <=> NADP+ + N-Acetyl-L-glutamate 5-semialdehyde + Orthophosphate  (mitochondria)
   Genes: 1103873;1183437;1074936;1150972;1085422;1157533;211485;1103871;1012621;1119505;1119504;1119503;1163726;1133780;1085739;1085271;1075515;1076855;1173035;1143482;1143481;1103872

906. Ornithine carbamoyltransferase (argB), EC 2.1.3.3
   Carbamoyl phosphate (Mitochondrial) + L-Ornithine => L-Citrulline + Orthophosphate  (mitochondria)
   Genes: 1081327;1170402;1131232;1080740;1202592;1156309;1080906;1115962;1115960;1115961;1149328;1181493;1161891;1077886;1076335;1071996;1100355;1100357;1100356

907. Argininosuccinate synthase, EC 6.3.4.5
   L-Aspartate + ATP + L-Citrulline => AMP + Argininosuccinate (mitchondrial) + Pyrophosphate  (mitochondria)
   Genes: 1157308;1084518;1103193;1070124;1118809;1133294;1207944;1118811;1118810;43683;1073119;1172542;1183082;1103194;1084900;1163388;1084432;1075387;1103195;1076305;1084895;1103196;1118812;1103197;1084993;1183083;1172543;1163389;189390;1118813;1074722;1010707;1133295;1150667 or 1151254;1143805;1143806;1120130;1120128;1120129;1104497;1104498;1104499;1157750;1183795;1164068;40489;1173480;1134219;1086757;1086849;1086812;1079462;1066021;1078911;1014548

908. Argininosuccinate lyase, EC 4.3.2.1
   Argininosuccinate (mitchondrial) <=> L-Arginine (mitchondrial) + Fumarate  (mitochondria)
   Genes: 1117480;1117481;1171556;1117482;1156853;1082363;1162699;1182374;51912;1007480;1101869;1101870;1101871;1082890;1132330;1084113;1150025;1071561;1069024;1074600;1007481;1142653;1142654

909. Arginase, EC 3.5.3.1
   L-Arginine (mitchondrial) + Water => L-Ornithine + Urea  (mitochondria)
   Genes: 1170214;41557;1202133;1131053

910. Succinate dehydrogenase (ubiquinone), EC 1.3.5.1
   Ubiquinone + Succinate <=> Fumarate + Ubiquinol  (mitochondria)
   Genes: 1088750;1215111;1175290;1067249;1152547;55637;1088027;1136340;1158788;1165759;1066850;1023793;1123020;1123022;1123021;1065628;1175691;1089137;1185571;1089208;1068847;1107386;1107384;1107385;1023801;1089693;130857;1067545;1023796;1065013;1088193;1135955;1145361;1145362;1152292 and 1102715;1163164;1118323;1182859;1143064;1143065;1172143;51710;1132894;1060790;1082443;1009808;1009807 and 1144183;1134857;1174148;1016848;1164531;1184285;40064 and 1213142;1135283;1213143;1087510;1070606;129592;1121286;1105649;1174588;1164895 and 1092470;1092350;1092237;1176833;1109235;1109234;1159412;1124864;1124865;205005;1109233;1124866;1068432;1186453;1028353;1153394;1166596;1060354;1065058;1146097;1146096;1137457 and 1170475;1202809;1080645;1081551;201642;1131301;1149382;1073251;1075709;1116098;1003378;1161951;1116096;1116097;1156354;1181556;1100491;1100492;1100493;1081525;1068905;1003382 and 1088750;1215111;1175290;1067249;1152547;55637;1088027;1136340;1158788;1165759;1066850;1023793;1123020;1123022;1123021;1065628;1175691;1089137;1185571;1089208;1068847;1107386;1107384;1107385;1023801;1089693;130857;1067545;1023796;1065013;1088193;1135955;1145361;1145362;1152292

911. Fumarate hydratase, EC 4.2.1.2
   Fumarate + Water <=> (S)-Malate  (mitochondria)
   Genes: 1103901;1163747;1183458;1103903;1150985;1103902;1012717;56673;1119533;1173057;1157546;1119535;1133804;1119534;1085503;1085462;1085200;1078941;1078469;1079107

912. Malate dehydrogenase, EC 1.1.1.37
   (S)-Malate + NAD+ <=> NADH + Oxaloacetate  (mitochondria)
   Genes: 53339;1144119;1144118;1134788;1164471;1157997;1184225;1120752;1120753;1151609;1120754;1105116;1016485;1174077;1105114;1105115;1157648;1183612;1119834;1119833;1119832;1163896;1143651;1104205;1104207;1104206;1151146;1013633;1013629;1173281;1134027;1143649;1086923;183145;1087120;1087083;1068108;1059223;1063613;1087854;1087789;1087452;1074963;1076222;1070603;1013637;1016492;1143650;1016491;1013635

913. 2-Methylcitrate synthase, EC 2.3.3.5
   Water + Oxaloacetate + Propanoyl-CoA => 2-methyl citrate + Coenzyme A  (mitochondria)
   Genes: 1130926;1099808;1099807;1099806;1170081;202801;1181223;1149105;1115411;1141647;1115412;1141646;1156124;1161638;1115413;48684;1120089;1120090;1120088;1104459;1173448;1164042;1134192;1104457;1104458;1014442;1157733;1183768;1143782;1151237;1087104;1086197;1074453;1076788;1080081;1079817;1080443;1074715;1064763;1086865;1067263;1074467;1001719;1001712

914. 2-methylcitrate hydrolyase, EC 4.2.1.79
   2-methyl citrate <=> 2-methyl aconitate + Water  (mitochondria)
   Genes: 1164034;1104432;1104431;1104433;1087025;1183756;1157721;53423;1210261;1143776;1120061;1120060;1120059;1072815;1134181;1210263;1151224;1086758;1086352;1173434;1075575;1072891;1014401;1143777

915. 2-methylisocitrate dehydratase, EC 4.2.1.99
   2-methyl aconitate + Water <=> 2-methyl isocitrate  (mitochondria)
   Genes: 1141263;1155794;1097948;1043932;1114704;1114705;1078689;1098148;1130356;1189530;1130355;1169514;1180749;1069924;1161267;47225;1114703;1077404;1130354;1098272;1182610;1117797;1117798;1117799;1083391;1102188;1102189;1162921;1083523;1067055;1150158;1206363;1171833;1156969;1083756;1132596;1067754;205676;1078349;1102190;1148753

916. 2-methylisocitrate lyase, EC 4.1.3.30
   2-methyl isocitrate <=> Pyruvate + Succinate  (mitochondria)
   Genes: 1183441;42171;1103874;1103875;1012644;1103876;1119508;1119507;1119506;1163730;1133784;1143483;1085244;1085475;1085765;1157534;1076278;1073865;1077594;1150973;1133785;1173039

917. Pyruvate carboxylase, EC 6.4.1.1
   ATP + Carbon dioxide + Water + Pyruvate => ADP + Oxaloacetate + Orthophosphate  (mitochondria)
   Genes: 1173516;1183824;1210474;1157765;1164095;1104530;1104531;1151272;1073170;1120163;1120162;1086886;1086649;1069449;1134252;1120161;129399;1076991;1104529;1086620

918. Pyruvate dehydrogenase (lipoamide), EC 1.2.4.1
   Lipoamide + Pyruvate => S-Acetyldihydrolipoamide + Carbon dioxide  (mitochondria)
   Genes: 1083518;1067850;1083806;1065933;1171024;1083047;1181962;1156618;1005339;1005336;1005333;1067221;1149725;1101249;1101248;1101250;55510;1116856;1116857;1116858;1162323;1131823;1142285 and 1167970;1224277;1184691;209315;1019169;1121309;1121308;1121307;1174613;1135303;1105672;1105671;1105670;1158221;1164914;1154603;1096005;1224283;1127781;1160343;1066534;1112134;1062623;1067617;1112133;1112132;1096731;1096491;1224280;1127779;1127780;1087554;1019175;1087350;1087253;1151859;125186;1154604;1224285;1074175;1069016;1076139;1019172;1144570;1178691;1187894;1144571;1139270 and 1167970;1224277;1184691;209315;1019169;1121309;1121308;1121307;1174613;1135303;1105672;1105671;1105670;1158221;1164914;1154603;1096005;1224283;1127781;1160343;1066534;1112134;1062623;1067617;1112133;1112132;1096731;1096491;1224280;1127779;1127780;1087554;1019175;1087350;1087253;1151859;125186;1154604;1224285;1074175;1069016;1076139;1019172;1144570;1178691;1187894;1144571;1139270

919. Dihydrolipoamide S-acetyltransferase and lipoamide dehydrogenase, EC 2.3.1.12
   S-Acetyldihydrolipoamide + Coenzyme A + NAD+ <=> Acetyl coenzyme A + Lipoamide + NADH  (mitochondria)
   Genes: 1151610;1174079;1144124;1016503;1164472;1105118;1105119;1105117;53338;1134791;1184227;1120756;1120755;1120757;1157998;1016504;1075345;1087847;1071627;1087314;1087707;1072252;1016508;1016505 and 1018079;1184515;53232;1121100;1121099;1121098;1174414;1105462;1105461;1105460;1135110;1158134;1144385;1164746;1087231;1087738;1068986;1075734;1079018;1087796;1151768 and 1175627;1136283;1145307;1185517;1165709;1023499;197817

920. Malate synthase, EC 2.3.3.9
   Acetyl coenzyme A + Glyoxylate + Water => Coenzyme A + (S)-Malate  (mitochondria)
   Genes: 1104443;1104444;1104445;48680;1086658;1164038;1134188;1183763;1173443;1014429;1086970;1157728;1120076;1120074;1120075;1151232;1066007;1067103;1063366;1014430;1143780;1086702

921. Malate dehydrogenase (NADP-specific) (malic enzyme), EC 1.1.1.40
   (S)-Malate + NADP+ => Carbon dioxide + NADPH + Pyruvate  (mitochondria)
   Genes: 1208280;1070190;1084737;1208277;1133380;1084613;1085103;1074764;1172632;212768;1069440;1119003;1119002;1183164;1119001;1163462;1103387;1157372;1103388;1103389;1011209;1011212;1011218;1143279;1150743

922. Acetolactate synthase, EC 2.2.1.6
   2 Pyruvate => 2-Acetolactate + Carbon dioxide  (mitochondria)
   Genes: 1177661;1031772;1110605;1110603;1110604;1110606;1146673;1126246;1146672;1126247;1126248;54616;1138270;1187107;1167227;1126245;1094833;1094500;1153983;1159872;1077898;1071633;1093908;1093910;1077227;1076977 or 1091718;1153264;210558;1073779;1137264;1108925;1108923;1108924;1078139;1166441;1078729;1092094;1124567;1186287;1092198;1124565;1027513;1124566;1159309;1176633;35805;1132544;1206216;1162877;1171777;1182563 or 1186046;1108459;1108458;1091238;1092110;1077612;1217825;1166216;1136950;1124098;1124097;1124096;1159146;1153046;1091509;1070757;139646;1071192;1108460;1176314

923. Ketol-acid reductoisomerase, EC 1.1.1.86
   2-Acetolactate + NADPH <=> (R)-2,3-Dihydroxy-3-methylbutanoate + NADP+  (mitochondria)
   Genes: 1115119;1141490;212581;1169870;1130722;1141489;1099512;1000811;1099513;1099514;1115121;1115120;1181037;1161464;1080109;1079781;1079934;1156030;1148998;1201136;1071721;1071106;1077339

924. Dihydroxy acid dehydratase, EC 4.2.1.9
   (R)-2,3-Dihydroxy-3-methylbutanoate => Water + 2-Oxoisovalerate  (mitochondria)
   Genes: 1166968;1131224;1161883;1202563;1160709;1139973;1168462;1074409;1113126;1097046;1113125;1155127;1226177;1097538;1070712;1128772;42733;1128773;1077256;1080952;1202561;1069184;1080957;1081469;1077316;1156302;1181485;1170393;1115943;1115942;1115941;1149320;1202559;1100337;1100336;1100338;1220571;1110094;1125730;1186837;1177325;1153757;1159699;1092590;1063185;1097070;1140107;1113321;1113322;1179552;54174;1075614;1188538;1128969;1160775;1097058;1226610;1128967;1128968;1074995;1155202;1071964;1097124;1168575;1113323;1226179;1128771;1097380;1113124;1072826;1061558;1067205;1179411;213502;1188413;1125729;1125728;1093196;1093412;1110093;1110092;211094;1220568;1159698;1159697;1125725;1153756;1125727;1125726;1153762;1186836;1110089;54712;1177324;1110090;1110091;1075861;1073331;1072112;1093045;1093452;1093707;1146436;1137934 or 1211180;1120466;53523;1120465;1068992;1120467;1157888;1151435;1173800;1164291;1104834;1104835;1104833;1184035;1134525;1086421;1074587;1086266;1086712;1076947;1143993;1143992 or 1151874;1135336;1087866;1087420;1075916;1077756;1174649;1087599;1096615;1073778;1096428;1154874;1179037;179001;1074412;181283;1075286;1139613

925. Alpha-isopropylmalate synthase (2-isopropylmalate synthase), EC 2.3.3.13
   Acetyl coenzyme A + Water + 2-Oxoisovalerate => Coenzyme A + 2-Isopropylmalic acid  (mitochondria)
   Genes: 1079854;1114796;1066849;1200467;1068019;1148799;1080182;1099195;1155908;1080482;1114798;1114797;1200465;1130448;1161307;1099194;1169577;1180868;1078526;1099196;1200466 or 1206992;1206994;1172081;1163109;1102595;1076247;1132834;1082507;1182802;1118204;1073124;1118205;1102596;1083647;1083892;1206988;1118203;1102594;130294;1069600;1132835;1163110;1182803;1172082;1118207;1118208;1118209;1009502;1102598;1102600;1102599;1143024;205459;1076782;1083010;1083072;1082612;1072248;1071646;1143022;1143023;1150337

926. 3-isopropylmalate dehydratase, EC 4.2.1.33
   2-Isopropylmalic acid <=> (2R,3S)-3-isopropylmalate  (mitochondria)
   Genes: 1066645;1106219;1106218;1106220;1121855;1121854;1121856;1088167;1152102;206638;1158406;1063065;1088602;1089586;1174961;1064234;1184961;1135636;1214253;1165177

927. Beta-IPM (isopropylmalate) dehydrogenase (leu2A and leu2B), EC 1.1.1.85
   NAD+ + (2R,3S)-3-isopropylmalate <=> NADH + 3-Carboxy-4-methyl-2-oxopentanoate  (mitochondria)
   Genes: 1118355;1118354;1163179;1118356;1102744;1102742;1102743;1172161;1009866;1182874;1132912;205395;1157153;1143077;1150386;1083944;1078164;1083469;1082906;1075618;1078841 or 205291;1060470;1154332;1223296;1095101;1063550;1178300;1095040;1094998;1067949;1138885

928. Decarboxylation of 3-Carboxy-4-methyl-2-oxopentanoate
   3-Carboxy-4-methyl-2-oxopentanoate => Carbon dioxide + 4-Methyl-2-oxopentanoate  (mitochondria)

929. Branched-chain alpha-keto acid dehydrogenase, EC 1.2.1.25
   Coenzyme A + NAD+ + 4-Methyl-2-oxopentanoate => Carbon dioxide + NADH + 3-methylbutanoyl-CoA; isovaleryl-CoA  (mitochondria)
   Genes: 1131742;1116764;1116763;1162281;1082260;1204084;1170944;1181920;192202;1082115;1082279;1204090;1149671;1204086;1156583;1075430;1059090;1073476;1101154;1101155;1101156;1142259;1116762 and 43391;1114973;1114974;1114975;1000445;1099371;1161389;1099372;1180958;1155978;1099370;1130625;1000446;1080544;1169765;1148941;1064598;1080541;1069919;1080057;1000444;1141431;1064693

930. Isovaleryl-CoA dehydrogenase, EC 1.3.8.4
   FAD + 3-methylbutanoyl-CoA; isovaleryl-CoA => FADH2 + 3-Methylcrotonyl-CoA; 3-methylbut-2-enoyl-CoA  (mitochondria)
   Genes: 1017223;1184356;209685;1151682;1158063;1164595;1120930;1120931;1120929;1134932;1105293;1105292;1105291;1174228;1017220;1087177;1087602;1062356;1077960;1087182;1061139;1144257

931. 3-methylcrotonyl-CoA carboxylase, EC 6.4.1.4
   ATP + Carbon dioxide + Water + 3-Methylcrotonyl-CoA; 3-methylbut-2-enoyl-CoA => ADP + Orthophosphate + trans-3-methylglutaconyl-CoA  (mitochondria)
   Genes: 1120927;1120926;181451;1105289;1105288;1105290;1073549;1158062;1164594;1120928;1151681;1174227;1087198;1144256;1134931;1068966;1070683;1087330;1087622;1184355;1144255;1017218 and 1212210;1164597;1134934;1151683;1158064;1070050;1073795;39990;1184358;1073152;1087570;1105295;1105296;1174230;1212220;1087838;1087675;1105294;1120934;1120932;1120933;1017231;1144258

932. Methylglutaconyl-CoA hydratase, EC 4.2.1.18
   Water + trans-3-methylglutaconyl-CoA => (3S)-3-hydroxy-3-methylglutaryl-CoA  (mitochondria)
   Genes: 1021975;1165430;1122341;1122342;1106705;1106703;1089593;1185226;1175264;1135929;1088608;197480;1089999;1122340;1106704;1158565;1152277;1066998;1063993;1068587

933. Hydroxymethylglutaryl-CoA lyase, EC 4.1.3.4
   (3S)-3-hydroxy-3-methylglutaryl-CoA => Acetyl coenzyme A + Acetoacetate  (mitochondria)
   Genes: 1090143;1214589;1088658;1106400;1062350;1122037;1106399;206738;1064875;1122038;1185063;1122040;1175079;1106402;1089302;1067541;1165273;1135749;1214596;1021058;1165272;1135748;1135745;1214585;1106401;1185061;1122039;1165270;1175076;1089342;1079194;1144878;1144876;1152167

934. Acetyl-CoA hydrolase, EC 3.1.2.1
   Acetyl coenzyme A + Water => Acetate + Coenzyme A  (mitochondria)

935. acyl-CoA: carboxylate CoA-transferase
   Acetate + Succinyl coenzyme A => Acetyl coenzyme A + Succinate  (mitochondria)
   Genes: 1166592;1064568;214587;1153391;1068344;1063323;1137453;1146094;1092275;1176829;1092257;1159409;1109225;1186449;1109223;1124855;1124856;1124854;1109224;1092307;1028322;1146093;1028321

936. 3-ketoacyl-CoA thiolase, EC 2.3.1.16
   3-Oxoadipyl-CoA + Coenzyme A <=> Acetyl coenzyme A + Succinyl coenzyme A  (mitochondria)
   Genes: 1169096;38275;1161008;1113992;1113991;1098182;1129641;1129640;1113990;1155458;1129639;1180187;1227969;1189098;1097813;1069601;1074789;1097814;1227967;1078569;1180188;38274;1041772;1148360;1189099;1140715 or 1214277;1165183;1121872;1184968;46947;1121871;1174968;1214279;1152107;1088741;1089930;1158411;1126800;1033198;1154175;1111155;1126801;1146917;1111157;1160042;1138590;1111156;1177991;1167495;1126802;55007;1187391;1093836;1066039;1061085;1078970;1094610;1079405;1059498;1094108;1090126;1078948;1121873;1106237;1106236;1106235;1033205;1146918;1174967;1106234;1106233;1121870;1184967;1144792;1121869;1020549;1144793;1089130;206645;1066314;1088784;1066530;1135642 or 1181771;1081966;1081930;1100898;1100896;1100897;50823;1170746;1156491;1162149;1082253;1004478;1116501;1116502;1131557;1116500;1149556;1069524;1077986;1064933;1142131

937. Amino-acid N-acetyltransferase, EC 2.3.1.1
   Acetyl coenzyme A + L-Glutamate => Coenzyme A + N-Acetyl-L-glutamate  (mitochondria)
   Genes: 1103873;1183437;1074936;1150972;1085422;1157533;211485;1103871;1012621;1119505;1119504;1119503;1163726;1133780;1085739;1085271;1075515;1076855;1173035;1143482;1143481;1103872

938. Carnitine O-acetyltransferase, EC 2.3.1.7
   Acetyl coenzyme A + Carnitine <=> Coenzyme A + Acetyl-carnitine  (mitochondria)
   Genes: 1179345;1071132;1139906;1097324;120926;1069270;1168406;1155077;1160667;1128675;1128677;1128676;1113027;1097562;1113028;1037990;1113029;1147681;1071709;1096994;1037991;1037992;187950;1160668;1155100;1160669;1155078;1139907;1168407;1188358

939. Succinate CoA ligase (GDP forming) alpha/beta, EC 6.2.1.4
   GDP + Orthophosphate + Succinyl coenzyme A <=> Coenzyme A + GTP + Succinate  (mitochondria)
   Genes: 1115517;1115518;1170132;1002044;1081532;1149142;53725;1181273;1060513;1081145;1060510;1099912;1099913;1130973;1156158;1141712;1161683;1201866;1002047 and 1108179;1136787;1159054;1123818;1123819;1090746;1152903;1090710;1166103;1176148;1145655;1108178;1123817;1025513;57284;1185927;1090860;1068364;1061093;1068862;1145656;1025517;1145654;1108180